# Protein export - Pseudomonas protegens Pf-5
KEGG pathway pfl03060
Organism: Pseudomonas protegens Pf-5 (Prokaryotes > Bacteria > other Gammaproteobacteria > Pseudomonas)
Projected from a reference pathway through KEGG orthologs, so not all of it need apply to this organism.
Class: Genetic Information Processing > Folding, sorting and degradation

The protein export is the active transport of proteins from the cytoplasm to the exterior of the cell, or to the periplasmic compartment in Gram-negative bacteria. The sec dependent pathway is the general protein export system that transports newly synthesized proteins into or across the cell membrane. The translocation channel is formed from a conserved trimeric membrane protein complex, called the Sec61/SecY complex. The twin-arginine translocation (Tat) pathway is another protein transport system that transports folded proteins in bacteria, archaea, and chloroplasts. Many Tat systems comprise three functionally different membrane proteins, TatA, TatB, and TatC, but TatA and TatE seem to have overlapping functions, with TatA having by far the more important role.

## Genes
* secY (PFL_5562): preprotein translocase, SecY subunit [K03076]
* secE (PFL_5595): preprotein translocase, SecE subunit [K03073]
* secD (PFL_4972): protein-export membrane protein SecD [K03072]
* secF (PFL_4971): protein-export membrane protein SecF [K03074]
* yajC (PFL_4973): preprotein translocase, YajC subunit [K03210]
* yidC_oxaA (PFL_6230): inner-membrane protein insertion factor YidC/OxaA [K03217]
* secA (PFL_4781): preprotein translocase, SecA subunit [K03070; EC 7.4.2.8]
* secB (PFL_0374): protein-export chaperone SecB [K03071]
* ffh (PFL_1093): signal recognition particle protein [K03106; EC 3.6.5.4]
* srpB (PFL_6297): Bacterial signal recognition particle RNA [K01983]
* ftsY (PFL_5857): signal recognition particle-docking protein FtsY [K03110]
* tatA (PFL_0422): twin arginine-targeting protein translocase, TatA/E family [K03116]
* tatB (PFL_0421): twin arginine-targeting protein translocase TatB [K03117]
* tatC (PFL_0420): twin arginine-targeting protein translocase TatC [K03118]
* lepB (PFL_1070): signal peptidase I [K03100; EC 3.4.21.89]
* lspA (PFL_5320): signal peptidase II [K03101; EC 3.4.23.36]
